L-isoleucine biosynthesis in Streptomyces fulvorobeus

Class: Amino-acid biosynthesis. Proteins placed by automatic annotation (unreviewed entries).

Sub-pathway: 2-oxobutanoate from pyruvate
Step 1 of 3: (R)-citramalate synthase (EC 2.3.3.21). Genes: cimA (Sfulv_43940, A0A7J0CCF8)
  pyruvate + acetyl-CoA + H2O = (3R)-citramalate + CoA + H(+) [RHEA:19045]

Sub-pathway: L-isoleucine from 2-oxobutanoate
Step 1 of 4: acetolactate synthase (EC 2.2.1.6). Genes: ilvH (Sfulv_43760, A0A7J0CAJ4), Sfulv_43750 (A0A7J0CCP6)
  2 pyruvate + H(+) = (2S)-2-acetolactate + CO2 [RHEA:25249]
Step 2 of 4: ketol-acid reductoisomerase (NADP(+)) (EC 1.1.1.86); ketol-acid reductoisomerase [NAD(P)(+)] (EC 1.1.1.383). Genes: ilvC1 (Sfulv_43770, A0A7J0CCY0)
  (2R)-2,3-dihydroxy-3-methylbutanoate + NADP(+) = (2S)-2-acetolactate + NADPH + H(+) [RHEA:22068]
  (2R,3R)-2,3-dihydroxy-3-methylpentanoate + NADP(+) = (S)-2-ethyl-2-hydroxy-3-oxobutanoate + NADPH + H(+) [RHEA:13493]
Step 3 of 4: dihydroxy-acid dehydratase (EC 4.2.1.9). Genes: ilvD (Sfulv_26410, A0A7J0C5T8)
  (2R)-2,3-dihydroxy-3-methylbutanoate = 3-methyl-2-oxobutanoate + H2O [RHEA:24809]
  (2R,3R)-2,3-dihydroxy-3-methylpentanoate = (S)-3-methyl-2-oxopentanoate + H2O [RHEA:27694]
Step 4 of 4: branched-chain-amino-acid transaminase (EC 2.6.1.42). Genes: ilvE_1 (Sfulv_00150, A0A7J0BZR3), ilvE_2 (Sfulv_43890, A0A7J0CB02)
  L-isoleucine + 2-oxoglutarate = (S)-3-methyl-2-oxopentanoate + L-glutamate [RHEA:24801]
  L-leucine + 2-oxoglutarate = 4-methyl-2-oxopentanoate + L-glutamate [RHEA:18321]
  L-valine + 2-oxoglutarate = 3-methyl-2-oxobutanoate + L-glutamate [RHEA:24813]
